One subsystem of Chaetoceros_gracilis_photo (zimmermann-kogadeeva-group/Practical_Metabolic_modelling), a genome-scale metabolic model of Chaetoceros neogracilis: 4 reactions and 4 genes.
The model file names no subsystems; reactions are grouped by the subsystem or pathway that their identifiers have in BiGG, VMH, KEGG or MetaCyc, so a group may be only a fragment of its pathway.

1. Aldehyde dehydrogenase (heptanal)
   H2O + Heptanal + NAD+ → 2 H+ + Heptanoate + NADH  (cytosol)
   Genes: g4419_t1

2. Aldehyde dehydrogenase (trans-hexadec-2-enal)
   H2O + Hexadecenal + NAD+ → 2 H+ + (E)-hexadec-2-enoate + NADH  (cytosol)
   Genes: g4419_t1

3. Acyl-CoA synthetase (16:1(2E))
   ATP + CoA + (E)-hexadec-2-enoate → AMP + (E)-hexadec-2-enoyl-CoA + Diphosphate  (cytosol)
   Genes: g13024_t1 or g8415_t1

4. Carnitine acyltransferase (C16:1(2E))
   L-Carnitine + (E)-hexadec-2-enoyl-CoA → CoA + (2E)-hexadecenoyl-l-carnitine  (cytosol)
   Genes: g920_t1

Genes: g4419_t1, g13024_t1, g8415_t1, g920_t1

Subsystem: Aldehyde degradation